EMBL GEMs Bacillus aidingensis DSM 18341: Energy Metabolism
Organism: Bacillus aidingensis DSM 18341
3 reactions.
The model file names no subsystems; reactions are grouped by the subsystem or pathway that their identifiers have in BiGG, VMH, KEGG or MetaCyc, so a group may be only a fragment of its pathway.

1. Quinon:iron(III) oxidoreductase (FERIRDe)
   2 Fe3+ [extracellular space] + Ubiquinol [cytosol] -> 2 Fe2+ [extracellular space] + 2 H+ [extracellular space] + Ubiquinone [cytosol]

2. Flavodoxin : nadp reductase (FLNDPR2r)
   2 Flavodoxin reduced + H+ + NADH + 2 NADP+ <-> 2 Flavodoxin semi oxidized + NAD+ + 2 NADPH  (cytosol)

3. Ferredoxin NADPH linked hydrogenase (HYDFDN2r)
   2 H2 + NADP+ + Ferredoxin (oxidized form 4:2) <-> 3 H+ + NADPH + Ferredoxin (reduced form 4:2)  (cytosol)